# Galactose metabolism - Paraconexibacter antarcticus
KEGG pathway parn00052
Organism: Paraconexibacter antarcticus (Prokaryotes > Bacteria > Actinomycetota > Paraconexibacter)
The steps and any description are KEGG's general ones. This genome's genes are matched to them by orthology.
Class: Metabolism > Carbohydrate metabolism

[Galactose degradation, Leloir pathway, galactose => alpha-D-glucose-1P (module M00632, partly present)]
(1) D-Galactose <=> alpha-D-Galactose (R10619, EC 5.1.3.3). Catalysed by aldose 1-epimerase: NBH00_14345.
(2) alpha-D-Galactose => alpha-D-Galactose 1-phosphate. Reaction R01092. No gene is listed for this step.
(3) alpha-D-Galactose 1-phosphate + UDP-glucose <=> UDP-alpha-D-galactose + D-Glucose 1-phosphate. UDP-glucose + alpha-D-Galactose 1-phosphate <=> D-Glucose 1-phosphate + UDP-alpha-D-galactose (R00955, EC 2.7.7.12). Catalysed by UDPglucose--hexose-1-phosphate uridylyltransferase: NBH00_24705.
(4) UDP-alpha-D-galactose <=> UDP-glucose. UDP-glucose <=> UDP-alpha-D-galactose (R00291, EC 5.1.3.2). Catalysed by UDP-glucose 4-epimerase: NBH00_20595, NBH00_20990.

[Further reactions]
D-Tagatose 6-phosphate <=> D-Tagatose 1,6-bisphosphate. D-Tagatose 6-phosphate + ATP <=> D-Tagatose 1,6-bisphosphate + ADP (R03236, EC 2.7.1.11). Catalysed by ATP-dependent phosphofructokinase / diphosphate-dependent phosphofructokinase: NBH00_05845.
Lactose => alpha-D-Glucose + D-Galactose. Lactose + H2O <=> alpha-D-Glucose + D-Galactose (R01678, EC 3.2.1.23). Catalysed by beta-galactosidase: NBH00_19040, NBH00_24495.
alpha-D-Glucose <=> alpha-D-Glucose 6-phosphate. ATP + alpha-D-Glucose <=> ADP + alpha-D-Glucose 6-phosphate (R01786, EC 2.7.1.2). Catalysed by glucokinase: NBH00_13275, NBH00_19155, NBH00_09555.
Galactan => D-Galactose. Galactan + H2O <=> D-Galactose + Galactan (R01105, EC 3.2.1.23). Catalysed by beta-galactosidase: NBH00_19040, NBH00_24495.
Sucrose => D-Glucose + D-Fructose. Sucrose + H2O <=> D-Fructose + D-Glucose (R00801, EC 3.2.1.20). Catalysed by alpha-glucosidase: NBH00_07020.
D-Glucose 1-phosphate <=> UDP-glucose. UTP + D-Glucose 1-phosphate <=> Diphosphate + UDP-glucose (R00289, EC 2.7.7.9). Catalysed by UTP--glucose-1-phosphate uridylyltransferase: NBH00_06460, NBH00_10495.
